74940 (GEMsforTrophicLevels): Riboflavin metabolism
Organism: Oncorhynchus tshawytscha
9 reactions and 21 genes.

1. HMR_6509, EC 3.6.1.9, 3.6.1.18
   FAD + H2O → AMP + FMN + 2 H+  (cytosol)
   Genes: enpp1 or LOC112217433
   Evidence: PMID 11579996, 11946484, 1315502, 5636362, 8881717, 9211338

2. HMR_6507, EC 3.1.3.2
   FMN + H2O → Pi + riboflavin  (cytosol)
   Genes: LOC112241100 or acp7 or LOC112225438 or ENSOTSG00005017799 or LOC112241753 or acp1 or acp5a or LOC112238235 or ENSOTSG00005042927 or LOC112226676
   Evidence: PMID 12623014, 14630025

3. HMR_6506, EC 2.7.1.26
   ATP + riboflavin → ADP + FMN + H+  (cytosol)
   Genes: ENSOTSG00005027345 or ENSOTSG00005038402 or rfk
   Evidence: PMID 12623014, 14630025

4. HMR_6508, EC 2.7.7.2
   ATP + FMN + H+ → FAD + PPi  (cytosol)
   Genes: LOC112222661 or ENSOTSG00005012139 or ENSOTSG00005012146 or LOC112222668
   Evidence: PMID 16643857, 2157358, 6298797

5. FMNH2:NAD+ oxidoreductase, EC 1.5.1.36, 1.5.1.39, 1.5.1.41, 1.5.1.42
   NAD+ + Reduced FMN ⇌ FMN + H+ + NADH  (cytosol)

6. FMNH2:NADP+ oxidoreductase, EC 1.5.1.38, 1.5.1.39, 1.5.1.-
   NADP+ + Reduced FMN ⇌ FMN + H+ + NADPH  (cytosol)

7. reduced-riboflavin:NAD+ oxidoreductase, EC 1.5.1.36, 1.5.1.41
   NAD+ + Reduced riboflavin ⇌ H+ + NADH + riboflavin  (cytosol)

8. HMR_6510, EC 1.5.1.38
   FAD + H+ + NADH → FADH2 + NAD+  (cytosol)
   Evidence: PMID 10620517

9. HMR_6511, EC 1.5.1.30
   FAD + H+ + NADPH → FADH2 + NADP+  (cytosol)
   Genes: ENSOTSG00005003960 or LOC112265119
   Evidence: PMID 10620517

Genes: ENSOTSG00005027345, ENSOTSG00005038402, rfk, LOC112241100, acp7, LOC112225438, ENSOTSG00005017799, LOC112241753, acp1, acp5a, LOC112238235, ENSOTSG00005042927, LOC112226676, LOC112222661, ENSOTSG00005012139, ENSOTSG00005012146, LOC112222668, enpp1, LOC112217433, ENSOTSG00005003960, LOC112265119